Organism: Legionella donaldsonii. Proteins placed by automatic annotation (unreviewed entries).

Other members. Genes: NCTC13292_00640 (A0A378J218)

Pathway: isopentenyl diphosphate biosynthesis via mevalonate pathway (isoprenoid biosynthesis) in Legionella donaldsonii.
